MapMan bin: Photosynthesis > photophosphorylation > chlororespiration > NADH dehydrogenase-like (NDH) complex > membrane subcomplex M > component NdhG
Species: Chenopodium quinoa
Database: MapMan bin assignment (MapMan store resource 546)
Identifier: 1.1.8.1.1.7
Parent bin: Photosynthesis > photophosphorylation > chlororespiration > NADH dehydrogenase-like (NDH) complex > membrane subcomplex M

Genes assigned to this bin (1):
- yp_009380183.1
